Dimethylallyl diphosphate biosynthesis in Noviherbaspirillum sedimenti

Class: Isoprenoid biosynthesis. Proteins placed by automatic annotation (unreviewed entries).

Sub-pathway: dimethylallyl diphosphate from (2E)-4-hydroxy-3-methylbutenyl diphosphate
Step 1 of 1: 4-hydroxy-3-methylbut-2-enyl diphosphate reductase (EC 1.17.7.4). Genes: ispH (D3878_09640, A0A3A3GLH0)
  dimethylallyl diphosphate + 2 oxidized [2Fe-2S]-[ferredoxin] + H2O = (2E)-4-hydroxy-3-methylbut-2-enyl diphosphate + 2 reduced [2Fe-2S]-[ferredoxin] + 2 H(+) [RHEA:24825]
  isopentenyl diphosphate + 2 oxidized [2Fe-2S]-[ferredoxin] + H2O = (2E)-4-hydroxy-3-methylbut-2-enyl diphosphate + 2 reduced [2Fe-2S]-[ferredoxin] + 2 H(+) [RHEA:24488]
